Pathway: Oxidative phosphorylation - Fluviibacter phosphoraccumulans
KEGG pathway fpho00190
Organism: Fluviibacter phosphoraccumulans (Prokaryotes > Bacteria > Betaproteobacteria > Fluviibacter)
The steps and any description are KEGG's general ones. This genome's genes are matched to them by orthology.
Only part of this genome's gene assignments is listed here.
Class: Metabolism > Energy metabolism

Reactions
* Succinate + Quinone => Fumarate + Hydroquinone. Quinone + Succinate <=> Hydroquinone + Fumarate (R02164, EC 1.3.5.1). Catalysed by succinate dehydrogenase flavoprotein subunit: SHINM1_005000; succinate dehydrogenase iron-sulfur subunit: sdhB (SHINM1_005010); succinate dehydrogenase cytochrome b subunit: SHINM1_004980; succinate dehydrogenase membrane anchor subunit: sdhD (SHINM1_004990).
* Ubiquinone + NADH + H+ => Ubiquinol + NAD+. Ubiquinone + NADH + H+ + 4 H+ <=> Ubiquinol + NAD+ + 4 H+ (R11945, EC 7.1.1.2). Catalysed by NADH-quinone oxidoreductase subunit A: nuoA (SHINM1_004760); NADH-quinone oxidoreductase subunit B: nuoB1 (SHINM1_004770); NADH-quinone oxidoreductase subunit C: nuoC (SHINM1_004780); NADH-quinone oxidoreductase subunit D: nuoD (SHINM1_004790); NADH-quinone oxidoreductase subunit E: nuoE (SHINM1_004800); NADH-quinone oxidoreductase subunit F: nuoF (SHINM1_004810); NADH-quinone oxidoreductase subunit G: SHINM1_004820; NADH-quinone oxidoreductase subunit H: nuoH (SHINM1_004830); NADH-quinone oxidoreductase subunit I: nuoI (SHINM1_004840); NADH-quinone oxidoreductase subunit J: nuoJ (SHINM1_004850); NADH-quinone oxidoreductase subunit K: nuoK (SHINM1_004860); NADH-quinone oxidoreductase subunit L: nuoL (SHINM1_004870); NADH-quinone oxidoreductase subunit M: nuoM (SHINM1_004880); NADH-quinone oxidoreductase subunit N: nuoN (SHINM1_004890).

Other genes on the map
* ccoN (SHINM1_012420): cytochrome c oxidase, cbb3-type subunit I [K00404; EC 7.1.1.9]
* fixP (SHINM1_012390): cytochrome c oxidase cbb3-type subunit III [K00406]
* petA (SHINM1_003030): ubiquinol-cytochrome c reductase iron-sulfur subunit [K00411; EC 7.1.1.8]
* petC (SHINM1_003050): ubiquinol-cytochrome c reductase cytochrome c1 subunit [K00413]
* cydA (SHINM1_012250): cytochrome d ubiquinol oxidase subunit I [K00425; EC 7.1.1.7]
* SHINM1_015440: cytochrome ubiquinol oxidase subunit I [K00425; EC 7.1.1.7]
* cydB (SHINM1_012260): cytochrome d ubiquinol oxidase subunit II [K00426; EC 7.1.1.7]
* SHINM1_015430: quinol oxidase subunit II protein [K00426; EC 7.1.1.7]
* ppk (SHINM1_011490): polyphosphate kinase [K00937; EC 2.7.4.1]
* ppa (SHINM1_012170): inorganic pyrophosphatase [K01507; EC 3.6.1.1]
* atpB (SHINM1_020400): F-type H+-transporting ATPase subunit a [K02108]
* atpF (SHINM1_020420): F-type H+-transporting ATPase subunit b [K02109]
* atpA (SHINM1_020440): ATP synthase subunit alpha [K02111; EC 7.1.2.2, 7.2.2.1]
* atpD (SHINM1_020460): ATP synthase subunit beta [K02112; EC 7.1.2.2, 7.2.2.1]
* atpH (SHINM1_020430): F-type H+-transporting ATPase subunit delta [K02113]
* atpC (SHINM1_020470): F-type H+-transporting ATPase subunit epsilon [K02114]
* atpG (SHINM1_020450): F-type H+-transporting ATPase subunit gamma [K02115]
* SHINM1_002210: polyphosphate kinase 2 [K22468; EC 2.7.4.34]
* SHINM1_011480: polyphosphate kinase 2 [K22468; EC 2.7.4.34]

Modules complete in this genome
* Cytochrome c oxidase, cbb3-type (M00156)
* NADH:quinone oxidoreductase, prokaryotes (M00144)
* Succinate dehydrogenase, prokaryotes (M00149)
* Cytochrome bc1 complex respiratory unit (M00151)
* F-type ATPase, prokaryotes and chloroplasts (M00157)
